# Protein homeostasis > proteolysis > metallopeptidase activities > FtsH endopeptidase activities > FtsH mitochondrial protease complexes

Organism: Capsicum annuum
Source: MapMan bin assignment (PLAZA 5.0)

Protein homeostasis > proteolysis > metallopeptidase activities > FtsH endopeptidase activities > FtsH mitochondrial protease complexes > component FtsH4/11 (3):
- CAN.G108.33
- CAN.G309.48
- CAN.G9.21

Protein homeostasis > proteolysis > metallopeptidase activities > FtsH endopeptidase activities > FtsH mitochondrial protease complexes > FtsH3/10 matrix-AAA protease heterodimers (6):
- CAN.G1293.4
- CAN.G92.15
- CAN.G392.1
- CAN.G92.23
- CAN.G905.21
- CAN.G151.8

Identifier: 19.4.5.8.1
Parent bin: Protein homeostasis > proteolysis > metallopeptidase activities > FtsH endopeptidase activities
Child terms with annotated genes: Protein homeostasis > proteolysis > metallopeptidase activities > FtsH endopeptidase activities > FtsH mitochondrial protease complexes > component FtsH4/11 (3); Protein homeostasis > proteolysis > metallopeptidase activities > FtsH endopeptidase activities > FtsH mitochondrial protease complexes > FtsH3/10 matrix-AAA protease heterodimers (6)
